Lipoprotein biosynthesis (N-acyl transfer) in Chelatococcus caeni

Class: Protein modification. Proteins placed by automatic annotation (unreviewed entries).

Member: apolipoprotein N-acyltransferase (EC 2.3.1.269). Genes: lnt (GGR16_001896, A0A840C357)
  N-terminal S-1,2-diacyl-sn-glyceryl-L-cysteinyl-[lipoprotein] + a glycerophospholipid = N-acyl-S-1,2-diacyl-sn-glyceryl-L-cysteinyl-[lipoprotein] + a 2-acyl-sn-glycero-3-phospholipid + H(+) [RHEA:48228]
